Pathway: Riboflavin metabolism - Streptomyces luomodiensis
KEGG pathway sluo00740
Organism: Streptomyces luomodiensis (Prokaryotes > Bacteria > Actinomycetota > Streptomyces)
Projected from a reference pathway through KEGG orthologs, so not all of it need apply to this organism.
Class: Metabolism > Metabolism of cofactors and vitamins

Riboflavin biosynthesis, plants and bacteria, GTP => riboflavin/FMN/FAD (module M00125, complete in this genome):
1) GTP => 2,5-Diamino-6-(5-phospho-D-ribosylamino)pyrimidin-4(3H)-one. GTP + 4 H2O <=> Formate + 2,5-Diamino-6-(5-phospho-D-ribosylamino)pyrimidin-4(3H)-one + 2 Orthophosphate (R00425, EC 3.5.4.25). Catalysed by GTP cyclohydrolase II: ribA (PS467_10105), PS467_34345; 3,4-dihydroxy 2-butanone 4-phosphate synthase / GTP cyclohydrolase II: PS467_34090.
2) 2,5-Diamino-6-(5-phospho-D-ribosylamino)pyrimidin-4(3H)-one => 5-Amino-6-(5'-phosphoribosylamino)uracil. 2,5-Diamino-6-(5-phospho-D-ribosylamino)pyrimidin-4(3H)-one + H2O <=> 5-Amino-6-(5'-phosphoribosylamino)uracil + Ammonia (R03459, EC 3.5.4.26). Catalysed by diaminohydroxyphosphoribosylaminopyrimidine deaminase / 5-amino-6-(5-phosphoribosylamino)uracil reductase: ribD (PS467_20715), ribD (PS467_34080).
3) 5-Amino-6-(5'-phosphoribosylamino)uracil => 5-Amino-6-(5'-phospho-D-ribitylamino)uracil. 5-Amino-6-(5'-phospho-D-ribitylamino)uracil + NADP+ <=> 5-Amino-6-(5'-phosphoribosylamino)uracil + NADPH + H+ (R03458, EC 1.1.1.193). Catalysed by diaminohydroxyphosphoribosylaminopyrimidine deaminase / 5-amino-6-(5-phosphoribosylamino)uracil reductase: ribD.
4) 5-Amino-6-(5'-phospho-D-ribitylamino)uracil => 5-Amino-6-(1-D-ribitylamino)uracil. 5-Amino-6-(5'-phospho-D-ribitylamino)uracil + H2O <=> 5-Amino-6-(1-D-ribitylamino)uracil + Orthophosphate (R07280, EC 3.1.3.104). Catalysed by FMN hydrolase / 5-amino-6-(5-phospho-D-ribitylamino)uracil phosphatase: PS467_05905.
5) New starting compound: D-Ribulose 5-phosphate => L-3,4-Dihydroxybutan-2-one 4-phosphate. D-Ribulose 5-phosphate <=> L-3,4-Dihydroxybutan-2-one 4-phosphate + Formate (R07281, EC 4.1.99.12). Catalysed by 3,4-dihydroxy 2-butanone 4-phosphate synthase / GTP cyclohydrolase II: PS467_34090.
6) 5-Amino-6-(1-D-ribitylamino)uracil + L-3,4-Dihydroxybutan-2-one 4-phosphate => 6,7-Dimethyl-8-(D-ribityl)lumazine. 5-Amino-6-(1-D-ribitylamino)uracil + L-3,4-Dihydroxybutan-2-one 4-phosphate <=> 6,7-Dimethyl-8-(D-ribityl)lumazine + 2 H2O + Orthophosphate (R04457, EC 2.5.1.78). Catalysed by 6,7-dimethyl-8-ribityllumazine synthase: ribH (PS467_34095).
7) 6,7-Dimethyl-8-(D-ribityl)lumazine => Riboflavin. 2 6,7-Dimethyl-8-(D-ribityl)lumazine <=> Riboflavin + 5-Amino-6-(1-D-ribitylamino)uracil (R00066, EC 2.5.1.9). Catalysed by riboflavin synthase: PS467_34085.
8) Riboflavin => FMN. ATP + Riboflavin <=> ADP + FMN (R00549, EC 2.7.1.26). Catalysed by riboflavin kinase / FMN adenylyltransferase: PS467_29710.
9) FMN => FAD. ATP + FMN <=> Diphosphate + FAD (R00161, EC 2.7.7.2). Catalysed by riboflavin kinase / FMN adenylyltransferase: PS467_29710.

Further reactions:
  FMN => Riboflavin. FMN + H2O <=> Riboflavin + Orthophosphate (R00548, EC 3.1.3.102). Catalysed by FMN hydrolase / 5-amino-6-(5-phospho-D-ribitylamino)uracil phosphatase: PS467_05905.
  FMN => Reduced FMN. Reduced FMN + NAD+ <=> FMN + NADH + H+ (R05705, EC 1.5.1.36). Catalysed by flavin reductase (NADH): PS467_00795, PS467_02890.
  Dimethylallyl phosphate + Reduced FMN => Prenylated FMNH2. Dimethylallyl phosphate + Reduced FMN <=> Prenylated FMNH2 + Orthophosphate (R11225, EC 2.5.1.129). Catalysed by flavin prenyltransferase: PS467_02275, PS467_02285, PS467_23385, PS467_32345, PS467_37455.
  FMN => Reduced FMN. Reduced FMN + NADP+ <=> FMN + NADPH + H+ (R05706, EC 1.5.1.38). Catalysed by FMN reductase: ssuE (PS467_32730), ssuE (PS467_38330), PS467_40750.
  Riboflavin => Reduced riboflavin. Reduced riboflavin + NAD+ <=> Riboflavin + NADH + H+ (R09750, EC 1.5.1.36). Catalysed by flavin reductase (NADH): PS467_00795, PS467_02890.
  FAD => FADH2. FADH2 + NAD+ <=> FAD + NADH + H+ (R09748, EC 1.5.1.36). Catalysed by flavin reductase (NADH): PS467_00795, PS467_02890.

Modules complete in this genome:
  Riboflavin biosynthesis, plants and bacteria, GTP => riboflavin/FMN/FAD (M00125)
